# Caffeine metabolism - Aspergillus oryzae
KEGG pathway aor00232
Organism: Aspergillus oryzae (Eukaryotes > Fungi > Ascomycetes > Eurotiomycetes)
Projected from a reference pathway through KEGG orthologs, so not all of it need apply to this organism.
Class: Metabolism > Biosynthesis of other secondary metabolites

[Reactions]
- 1-Methylxanthine => 1-Methyluric acid. 1-Methylxanthine + H2O + Oxygen <=> 1-Methyluric acid + Hydrogen peroxide (R07942, EC 1.17.3.2). Catalysed by xanthine dehydrogenase/oxidase: unnamed protein product (AO090003001099).
- 1,3,7-Trimethyluric acid => 3,6,8-Trimethylallantoin. 1,3,7-Trimethyluric acid + Oxygen + 2 H2O <=> 3,6,8-Trimethylallantoin + CO2 + Hydrogen peroxide (R07981, EC 1.7.3.3). Catalysed by urate oxidase: unnamed protein product (AO090011000588).
- 1,7-Dimethylxanthine => 1,7-Dimethyluric acid. 1,7-Dimethylxanthine + Oxygen + H2O <=> 1,7-Dimethyluric acid + Hydrogen peroxide (R07977, EC 1.17.3.2). Catalysed by xanthine dehydrogenase/oxidase: unnamed protein product.
- Theobromine => 3,7-Dimethyluric acid. Theobromine + H2O + Oxygen <=> 3,7-Dimethyluric acid + Hydrogen peroxide (R07978, EC 1.17.3.2). Catalysed by xanthine dehydrogenase/oxidase: unnamed protein product.
- 7-Methylxanthine => 7-Methyluric acid. 7-Methylxanthine + Oxygen + H2O <=> 7-Methyluric acid + Hydrogen peroxide (R07979, EC 1.17.3.2). Catalysed by xanthine dehydrogenase/oxidase: unnamed protein product.

[Compounds on the reference map, across all species]
Glyoxylate; Xanthine; Xanthosine; Theophylline; Theobromine; Caffeine; 1,7-Dimethylxanthine; 7-Methylxanthosine; 7-Methylxanthine; 7-Methyluric acid; 1,7-Dimethyluric acid; 3-Methylxanthine; 1-Methylxanthine; 1-Methyluric acid; 3,7-Dimethyluric acid; 1,3,7-Trimethyluric acid; 3,6,8-Trimethylallantoin; N-Methylurea; N,N'-Dimethylurea; 5-Acetylamino-6-formylamino-3-methyluracil; 5-Acetylamino-6-amino-3-methyluracil; 1,3,7-Trimethyl-5-hydroxyisourate

[Related pathways]
- Purine metabolism; Glyoxylate and dicarboxylate metabolism
